MapMan bin: 28 > 5 > 1 > 1
Species: Solanum tuberosum
Database: MapMan bin assignment (Mercator4 v7, UniTato)
Identifier: 28.5.1.1
Parent bin: 28 > 5 > 1

Genes assigned to this bin (4):
- Soltu.DM.04G010020
- Soltu.DM.05G008690
- Soltu.DM.05G008720
- Soltu.DM.11G000120
